Betaine biosynthesis via choline pathway in Natronospirillum operosum

Class: Amine and polyamine biosynthesis. Proteins placed by automatic annotation (unreviewed entries).

Sub-pathway: betaine aldehyde from choline (cytochrome c reductase route)
Step 1 of 1: choline dehydrogenase (EC 1.1.99.1). Genes: betA (E4656_17485, A0A4Z0W7L5)
  choline + A = betaine aldehyde + AH2 [RHEA:17433]

Not placed at a step:
Other members. Genes: betI (E4656_17495, A0A4Z0W6R1)
